# Carbapenem biosynthesis - Salinibacter ruber DSM 13855
KEGG pathway sru00332
Organism: Salinibacter ruber DSM 13855 (Prokaryotes > Bacteria > Rhodothermota > Salinibacter)
The steps and any description are KEGG's general ones. This genome's genes are matched to them by orthology.
Class: Metabolism > Biosynthesis of other secondary metabolites

## Reactions
- L-Glutamate => L-Glutamyl 5-phosphate. ATP + L-Glutamate <=> ADP + L-Glutamyl 5-phosphate (R00239, EC 2.7.2.11). Catalysed by glutamate 5-kinase: proB (SRU_1252).
- L-Glutamyl 5-phosphate => L-Glutamate 5-semialdehyde. L-Glutamate 5-semialdehyde + Orthophosphate + NADP+ <=> L-Glutamyl 5-phosphate + NADPH + H+ (R03313, EC 1.2.1.41). Catalysed by glutamate-5-semialdehyde dehydrogenase: proA (SRU_1253).
